7-cyano-7-deazaguanine biosynthesis in Photobacterium aphoticum

Class: Purine metabolism. Proteins placed by automatic annotation (unreviewed entries).

Member: 6-carboxytetrahydropterin synthase (EC 4.1.2.50). Genes: ABT58_15710 (A0A0J1JE23)
  7,8-dihydroneopterin 3'-triphosphate + H2O = 6-carboxy-5,6,7,8-tetrahydropterin + triphosphate + acetaldehyde + 2 H(+) [RHEA:27966]
Member: 7-carboxy-7-deazaguanine synthase (EC 4.3.99.3). Genes: queE (ABT58_09410, A0A0J1GMM8)
  6-carboxy-5,6,7,8-tetrahydropterin + H(+) = 7-carboxy-7-carbaguanine + NH4(+) [RHEA:27974]
Member: 7-cyano-7-deazaguanine synthase (EC 6.3.4.20). Genes: queC (ABT58_13375, A0A0J1GKJ3)
  7-carboxy-7-carbaguanine + NH4(+) + 2 ATP = 7-cyano-7-carbaguanine + 2 AMP + 2 diphosphate + 2 H(+) [RHEA:27982]
